NADH dehydrogenase in Pseudocnuella soli 17J28-1

Genome GCF_004347775.1 (Bacteroidota); 14 of 15 orthologous groups present.

- NuoB, NADH:ubiquinone oxidoreductase 20 kD subunit (chain B) or related Fe-S oxidoreductase (COG0377; EC 7.1.1.2): EPD17_RS19380 (WP_165929674.1, 194 aa)
  a ubiquinone + NADH + 5 H(+)(in) = a ubiquinol + NAD(+) + 4 H(+)(out)
- NuoD, NADH:ubiquinone oxidoreductase 49 kD subunit (chain D) (COG0649; EC 7.1.1.2): EPD17_RS19370 (WP_240040681.1, 422 aa)
  a ubiquinone + NADH + 5 H(+)(in) = a ubiquinol + NAD(+) + 4 H(+)(out)
- NuoK, NADH:ubiquinone oxidoreductase subunit 11 or 4L (chain K) (COG0713; EC 7.1.1.2): EPD17_RS19325 (WP_132056096.1, 109 aa)
  a ubiquinone + NADH + 5 H(+)(in) = a ubiquinol + NAD(+) + 4 H(+)(out)
- NuoA, NADH:ubiquinone oxidoreductase subunit 3 (chain A) (COG0838; EC 7.1.1.2): EPD17_RS19385 (WP_114236398.1, 136 aa)
  a ubiquinone + NADH + 5 H(+)(in) = a ubiquinol + NAD(+) + 4 H(+)(out)
- NuoJ, NADH:ubiquinone oxidoreductase subunit 6 (chain J) (COG0839; EC 7.1.1.2): EPD17_RS19330 (WP_132056097.1, 185 aa)
  a ubiquinone + NADH + 5 H(+)(in) = a ubiquinol + NAD(+) + 4 H(+)(out)
- NuoC, NADH:ubiquinone oxidoreductase 27 kD subunit (chain C) (COG0852; EC 7.1.1.2): EPD17_RS19375 (WP_132056102.1, 204 aa)
  a ubiquinone + NADH + 5 H(+)(in) = a ubiquinol + NAD(+) + 4 H(+)(out)
- NuoH, NADH:ubiquinone oxidoreductase subunit 1 (chain H) (COG1005; EC 7.1.1.2): EPD17_RS19340 (WP_114236404.1, 348 aa)
  a ubiquinone + NADH + 5 H(+)(in) = a ubiquinol + NAD(+) + 4 H(+)(out)
- NuoN, NADH:ubiquinone oxidoreductase subunit 2 (chain N) (COG1007; EC 7.1.1.2): EPD17_RS19310 (WP_132056093.1, 457 aa)
  a ubiquinone + NADH + 5 H(+)(in) = a ubiquinol + NAD(+) + 4 H(+)(out)
- NuoM, NADH:ubiquinone oxidoreductase subunit 4 (chain M) (COG1008; EC 7.1.1.2): EPD17_RS19315 (WP_132056094.1, 491 aa)
  a ubiquinone + NADH + 5 H(+)(in) = a ubiquinol + NAD(+) + 4 H(+)(out)
- NuoL, Membrane H+-translocase/NADH:ubiquinone oxidoreductase subunit 5 (chain L)/Multisubunit Na+/H+ antiporter, MnhA subunit (COG1009; EC 7.1.1.2): EPD17_RS08415 (WP_132053389.1, 769 aa), EPD17_RS19320 (WP_132056095.1, 626 aa)
  a ubiquinone + NADH + 5 H(+)(in) = a ubiquinol + NAD(+) + 4 H(+)(out)
- NuoG, NADH dehydrogenase/NADH:ubiquinone oxidoreductase 75 kD subunit (chain G) (COG1034; EC 7.1.1.2): EPD17_RS19350 (WP_132056099.1, 389 aa)
  a ubiquinone + NADH + 5 H(+)(in) = a ubiquinol + NAD(+) + 4 H(+)(out)
- NuoI, Formate hydrogenlyase subunit 6/NADH:ubiquinone oxidoreductase 23 kD subunit (chain I) (COG1143; EC 7.1.1.2): EPD17_RS19335 (WP_114236405.1, 181 aa)
  a ubiquinone + NADH + 5 H(+)(in) = a ubiquinol + NAD(+) + 4 H(+)(out)
- NuoF, NADH:ubiquinone oxidoreductase, NADH-binding 51 kD subunit (chain F) (COG1894; EC 7.1.1.2): EPD17_RS19360 (WP_132056101.1, 450 aa)
  a ubiquinone + NADH + 5 H(+)(in) = a ubiquinol + NAD(+) + 4 H(+)(out)
- NuoE, NADH:ubiquinone oxidoreductase 24 kD subunit (chain E) (COG1905; EC 7.1.1.2): EPD17_RS19365 (WP_114236401.1, 165 aa)
  a ubiquinone + NADH + 5 H(+)(in) = a ubiquinol + NAD(+) + 4 H(+)(out)
Not found in this genome: NDUFA12 (COG3761)
